methylglyoxal degradation I

Organism: Brassica rapa FPsc
Source: Brapa_fpscCyc enzyme list, placed on PMN pathways by enzyme name (computationally predicted pathway/genome database)

Identifier: PWY-5386
Pathway class: Methylglyoxal Detoxification
Linked pathways: pyruvate -> pyruvate decarboxylation to acetyl CoA; methylglyoxal -> L-threonine degradation III (to methylglyoxal)
Evidence in the reference record: experimental

Summary (from the reference record of this pathway):
General Information: The glyoxalase system consists of two enzymes, lactoylglutathione lyase (glyoxalase I, EC 4.4.1.5) and hydroxyacylglutathione hydrolase (glyoxalase II, EC 3.1.2.6) that act coordinately to convert a variety of α-keto aldehydes into hydroxyacids in the presence of glutathione. Glyoxalase I, a Zn(II) or Ni(II) metalloprotein, is capable of forming (2-hydroxyacyl)-glutathione from a variety of α-ketoaldehydes in the presence of glutathione. These glutathione thiolesters are then hydrolyzed by glyoxalase II to form free hydroxyacids and simultaneously regenerate glutathione. The glyoxalase system has been found in all organisms studied to date; however, its exact role in the cell has still not been clearly defined. Although glyoxalase I and II can utilize a number of 2-oxoaldehydes, the primary physiological substrate of the glyoxalase system appears to be methylglyoxal (MG), a cytotoxic compound formed primarily as a byproduct of carbohydrate and lipid metabolism [PMID 2021650, 7213621, 8805566]. MG is both mutagenic and cytotoxic: it reacts with DNA to form modified guanylate residues and interstrand crosslinks; MG also reacts with proteins to form glycosylamine derivatives of arginine and lysine and hemithioacetals with cysteines. Therefore it has been postulated that one of the main roles of the glyoxalase system is the glutathione-based detoxification of MG.

Steps:
1. methylglyoxal + glutathione => (R)-S-lactoylglutathione (EC 4.4.1.5; GLYOXI-RXN)
   enzyme: glyoxalase I, encoded by Brara.F00502, Brara.D01700, Brara.F00791, Brara.I04933, Brara.H02689, Brara.G02697, Brara.G01375, Brara.E01165, Brara.E03566
   follows step 2
2. (R)-S-lactoylglutathione + H2O => H+ + glutathione + (R)-lactate (EC 3.1.2.6; GLYOXII-RXN)
   enzyme: Hydroxyacylglutathione hydrolase, encoded by Brara.I03075, Brara.E01226, Brara.C01599, Brara.E00356, Brara.C02202, Brara.E02983, Brara.A00445, Brara.I05422, Brara.D02633
3. a ubiquinone + (R)-lactate [in] => a ubiquinol + pyruvate [in] (EC 1.1.5.12; DLACTDEHYDROGFAD-RXN; location: inner membrane (sensu Gram-negative Bacteria))
   enzyme: D-lactate dehydrogenase (quionone), encoded by Brara.J02564

Genes (19): Brara.F00502, Brara.D01700, Brara.F00791, Brara.I04933, Brara.H02689, Brara.G02697, Brara.G01375, Brara.E01165, Brara.E03566, Brara.I03075, Brara.E01226, Brara.C01599, Brara.E00356, Brara.C02202, Brara.E02983, Brara.A00445, Brara.I05422, Brara.D02633, Brara.J02564
